ecModel_batch_curated (Yeast-Species-GEMs, ec_Naumovozyma_castellii_GEM): Biosynthesis of antibiotics (part 2 of 3)
Organism: Naumovozyma castellii
480 reactions and 199 genes.

174. pyruvate kinase (arm) (arm_r_0962)
   ADP + H+ + phosphoenolpyruvate -> pmet_r_0962  (cytoplasm)
   Genes: KPYK_NAUCC or NCAS0E02380 [G0VFP1_NAUCC]

175. pyruvate kinase (No1) (r_0962No1)
   pmet_r_0962 + 1.1973e-06 prot_Q875Z9 -> ATP + pyruvate  (cytoplasm)
   Genes: KPYK_NAUCC

176. pyruvate kinase (No2) (r_0962No2)
   pmet_r_0962 + 1.1973e-06 prot_G0VFP1 -> ATP + pyruvate  (cytoplasm)
   Genes: NCAS0E02380 [G0VFP1_NAUCC]

177. phosphoglycerate mutase (reversible) (arm) (arm_r_0893_REV)
   2-phospho-D-glyceric acid -> pmet_r_0893_REV  (cytoplasm)
   Genes: G0VB23_NAUCC or G0VGV0_NAUCC

178. phosphoglycerate mutase (reversible) (No1) (r_0893_REVNo1)
   5.2411e-07 prot_G0VB23 + pmet_r_0893_REV -> 3-phosphonato-D-glycerate(3-)  (cytoplasm)
   Genes: G0VB23_NAUCC

179. phosphoglycerate mutase (arm) (arm_r_0893)
   3-phosphonato-D-glycerate(3-) -> pmet_r_0893  (cytoplasm)
   Genes: G0VB23_NAUCC or G0VGV0_NAUCC

180. phosphoglycerate mutase (No1) (r_0893No1)
   pmet_r_0893 + 5.2411e-07 prot_G0VB23 -> 2-phospho-D-glyceric acid  (cytoplasm)
   Genes: G0VB23_NAUCC

181. phosphoglycerate mutase (No2) (r_0893No2)
   5.2411e-07 prot_G0VGV0 + pmet_r_0893 -> 2-phospho-D-glyceric acid  (cytoplasm)
   Genes: G0VGV0_NAUCC

182. phosphoglycerate kinase (reversible) (No1) (r_0892_REVNo1)
   3-phosphonato-D-glycerate(3-) + ATP + 7.8468e-07 prot_G0VIH0 -> 1,3-bisphospho-D-glycerate + ADP  (cytoplasm)
   Genes: NCAS0G03180 [G0VIH0_NAUCC]

183. glyceraldehyde-3-phosphate dehydrogenase (reversible) (arm) (arm_r_0486_REV)
   1,3-bisphospho-D-glycerate + H+ + NADH -> pmet_r_0486_REV  (cytoplasm)
   Genes: G0VDX5_NAUCC or G0VDX5_NAUCC or G0VDX5_NAUCC or NCAS0F04110 [G0VHC2_NAUCC]

184. glyceraldehyde-3-phosphate dehydrogenase (reversible) (No1) (r_0486_REVNo1)
   3.7742e-06 prot_G0VDX5 + pmet_r_0486_REV -> glyceraldehyde 3-phosphate + NAD + phosphate  (cytoplasm)
   Genes: G0VDX5_NAUCC

185. transaldolase (No1) (r_1048No1)
   glyceraldehyde 3-phosphate + sedoheptulose 7-phosphate + 1.213e-05 prot_G0VKQ5 -> D-erythrose 4-phosphate + D-fructose 6-phosphate  (cytoplasm)
   Genes: G0VKQ5_NAUCC

186. transketolase 2 (arm) (arm_r_1050)
   D-erythrose 4-phosphate + D-xylulose 5-phosphate -> pmet_r_1050  (cytoplasm)
   Genes: G0VJU0_NAUCC or G0V883_NAUCC

187. transketolase 2 (No1) (r_1050No1)
   2.851e-06 prot_G0VJU0 + pmet_r_1050 -> D-fructose 6-phosphate + glyceraldehyde 3-phosphate  (cytoplasm)
   Genes: G0VJU0_NAUCC

188. glutamine-fructose-6-phosphate transaminase (r_0477), EC 2.6.1.16
   D-fructose 6-phosphate + L-glutamine -> alpha-D-glucosamine 6-phosphate + L-glutamate  (cytoplasm)
   Genes: G0V6N7_NAUCC

189. phosphoglucosamine mutase (reversible) (No1) (r_0890_REVNo1)
   alpha-D-glucosamine 6-phosphate + 9.4482e-05 prot_G0VG84 -> alpha-D-glucosamine 1-phosphate  (cytoplasm)
   Genes: G0VG84_NAUCC

190. phosphoglucosamine mutase (No1) (r_0890No1)
   alpha-D-glucosamine 1-phosphate + 9.4482e-05 prot_G0VG84 -> alpha-D-glucosamine 6-phosphate  (cytoplasm)
   Genes: G0VG84_NAUCC

191. phosphofructokinase (arm) (arm_r_0886)
   ATP + D-fructose 6-phosphate -> pmet_r_0886  (cytoplasm)
   Genes: G0VGB3_NAUCC or G0VEM6_NAUCC

192. phosphofructokinase (No1) (r_0886No1)
   pmet_r_0886 + 7.7809e-07 prot_G0VGB3 -> ADP + D-fructose 1,6-bisphosphate + H+  (cytoplasm)
   Genes: G0VGB3_NAUCC

193. fructose-bisphosphatase (r_0449), EC 3.1.3.11
   D-fructose 1,6-bisphosphate + H2O -> D-fructose 6-phosphate + phosphate  (cytoplasm)
   Genes: G0VKS4_NAUCC

194. glucose-6-phosphate isomerase (reversible) (No1) (r_0467_REVNo1)
   D-fructose 6-phosphate + 4.2735e-07 prot_G0VBH6 -> D-glucose 6-phosphate  (cytoplasm)
   Genes: G0VBH6_NAUCC

195. myo-inositol-1-phosphate synthase (r_0758), EC 5.5.1.4
   D-glucose 6-phosphate -> 1D-myo-inositol 1-phosphate  (cytoplasm)
   Genes: G0VKA9_NAUCC

196. phosphoglucomutase (r_0888), EC 5.4.2.2
   D-glucose 6-phosphate -> D-glucose 1-phosphate  (cytoplasm)
   Genes: G0VGL0_NAUCC or G0V6A1_NAUCC

197. phosphoglucomutase (reversible) (r_0888_REV), EC 5.4.2.2
   D-glucose 1-phosphate -> D-glucose 6-phosphate  (cytoplasm)
   Genes: G0VGL0_NAUCC or G0V6A1_NAUCC

198. glucose-6-phosphate isomerase (No1) (r_0467No1)
   D-glucose 6-phosphate + 2.7778e-07 prot_G0VBH6 -> D-fructose 6-phosphate  (cytoplasm)
   Genes: G0VBH6_NAUCC

199. mannose-6-phosphate isomerase (reversible) (No1) (r_0723_REVNo1)
   D-fructose 6-phosphate + 1.9701e-06 prot_G0V782 -> D-mannose 6-phosphate  (cytoplasm)
   Genes: G0V782_NAUCC

200. mannose-6-phosphate isomerase (No1) (r_0723No1)
   D-mannose 6-phosphate + 1.3889e-05 prot_G0V782 -> D-fructose 6-phosphate  (cytoplasm)
   Genes: G0V782_NAUCC

201. transaldolase (reversible) (No1) (r_1048_REVNo1)
   D-erythrose 4-phosphate + D-fructose 6-phosphate + 1.213e-05 prot_G0VKQ5 -> glyceraldehyde 3-phosphate + sedoheptulose 7-phosphate  (cytoplasm)
   Genes: G0VKQ5_NAUCC

202. fructose-bisphosphate aldolase (reversible) (No1) (r_0450_REVNo1)
   dihydroxyacetone phosphate + glyceraldehyde 3-phosphate + 0.13889 prot_G0VJC3 -> D-fructose 1,6-bisphosphate  (cytoplasm)
   Genes: G0VJC3_NAUCC

203. fructose-bisphosphate aldolase (No1) (r_0450No1)
   D-fructose 1,6-bisphosphate + 4.3066e-06 prot_G0VJC3 -> dihydroxyacetone phosphate + glyceraldehyde 3-phosphate  (cytoplasm)
   Genes: G0VJC3_NAUCC

204. triose-phosphate isomerase (No1) (r_1054No1)
   dihydroxyacetone phosphate + 5.5556e-07 prot_G0V834 -> glyceraldehyde 3-phosphate  (cytoplasm)
   Genes: G0V834_NAUCC

205. transketolase 1 (reversible) (arm) (arm_r_1049_REV)
   glyceraldehyde 3-phosphate + sedoheptulose 7-phosphate -> pmet_r_1049_REV  (cytoplasm)
   Genes: G0VJU0_NAUCC or G0V883_NAUCC

206. transketolase 1 (reversible) (No1) (r_1049_REVNo1)
   2.851e-06 prot_G0VJU0 + pmet_r_1049_REV -> D-xylulose 5-phosphate + ribose-5-phosphate  (cytoplasm)
   Genes: G0VJU0_NAUCC

207. transketolase 1 (arm) (arm_r_1049)
   D-xylulose 5-phosphate + ribose-5-phosphate -> pmet_r_1049  (cytoplasm)
   Genes: G0VJU0_NAUCC or G0V883_NAUCC

208. transketolase 1 (No1) (r_1049No1)
   pmet_r_1049 + 2.851e-06 prot_G0VJU0 -> glyceraldehyde 3-phosphate + sedoheptulose 7-phosphate  (cytoplasm)
   Genes: G0VJU0_NAUCC

209. transketolase 2 (reversible) (arm) (arm_r_1050_REV)
   D-fructose 6-phosphate + glyceraldehyde 3-phosphate -> pmet_r_1050_REV  (cytoplasm)
   Genes: G0VJU0_NAUCC or G0V883_NAUCC

210. transketolase 2 (reversible) (No1) (r_1050_REVNo1)
   2.851e-06 prot_G0VJU0 + pmet_r_1050_REV -> D-erythrose 4-phosphate + D-xylulose 5-phosphate  (cytoplasm)
   Genes: G0VJU0_NAUCC

211. sedoheptulose 1,7-bisphosphate D-glyceraldehyde-3-phosphate-lyase (reversible) (No1) (r_0990_REVNo1)
   D-erythrose 4-phosphate + dihydroxyacetone phosphate + 0.13889 prot_G0VJC3 -> sedoheptulose 1,7-bisphosphate  (cytoplasm)
   Genes: G0VJC3_NAUCC

212. sedoheptulose bisphosphatase (r_2126), EC 3.1.3.37
   sedoheptulose 1,7-bisphosphate -> phosphate + sedoheptulose 7-phosphate  (cytoplasm)
   Genes: G0VAE6_NAUCC

213. phosphofructokinase (s7p) (arm) (arm_r_0887)
   ATP + sedoheptulose 7-phosphate -> pmet_r_0887  (cytoplasm)
   Genes: G0VGB3_NAUCC or G0VEM6_NAUCC

214. phosphofructokinase (s7p) (No1) (r_0887No1)
   7.7809e-07 prot_G0VGB3 + pmet_r_0887 -> ADP + H+ + sedoheptulose 1,7-bisphosphate  (cytoplasm)
   Genes: G0VGB3_NAUCC

215. sedoheptulose 1,7-bisphosphate D-glyceraldehyde-3-phosphate-lyase (No1) (r_0990No1)
   sedoheptulose 1,7-bisphosphate + 0.092593 prot_G0VJC3 -> D-erythrose 4-phosphate + dihydroxyacetone phosphate  (cytoplasm)
   Genes: G0VJC3_NAUCC

216. D-fructose 1-phosphate D-glyceraldehyde-3-phosphate-lyase (reversible) (No1) (r_0322_REVNo1)
   D-glyceraldehyde + dihydroxyacetone phosphate + 0.13889 prot_G0VJC3 -> D-fructose 1-phosphate  (cytoplasm)
   Genes: G0VJC3_NAUCC

217. D-fructose 1-phosphate D-glyceraldehyde-3-phosphate-lyase (No1) (r_0322No1)
   D-fructose 1-phosphate + 4.5687e-05 prot_G0VJC3 -> D-glyceraldehyde + dihydroxyacetone phosphate  (cytoplasm)
   Genes: G0VJC3_NAUCC

218. phosphofructokinase (s7p) (No2) (r_0887No2)
   7.7809e-07 prot_G0VEM6 + pmet_r_0887 -> ADP + H+ + sedoheptulose 1,7-bisphosphate  (cytoplasm)
   Genes: G0VEM6_NAUCC

219. ribulose 5-phosphate 3-epimerase (reversible) (No1) (r_0984_REVNo1)
   D-xylulose 5-phosphate + 2.1368e-07 prot_G0V7S8 -> D-ribulose 5-phosphate  (cytoplasm)
   Genes: G0V7S8_NAUCC

220. ribulose 5-phosphate 3-epimerase (No1) (r_0984No1)
   D-ribulose 5-phosphate + 2.1368e-07 prot_G0V7S8 -> D-xylulose 5-phosphate  (cytoplasm)
   Genes: G0V7S8_NAUCC

221. transketolase 2 (reversible) (No2) (r_1050_REVNo2)
   2.851e-06 prot_G0V883 + pmet_r_1050_REV -> D-erythrose 4-phosphate + D-xylulose 5-phosphate  (cytoplasm)
   Genes: G0V883_NAUCC

222. triose-phosphate isomerase (reversible) (No1) (r_1054_REVNo1)
   glyceraldehyde 3-phosphate + 1.6633e-08 prot_G0V834 -> dihydroxyacetone phosphate  (cytoplasm)
   Genes: G0V834_NAUCC

223. transketolase 1 (No2) (r_1049No2)
   pmet_r_1049 + 2.851e-06 prot_G0V883 -> glyceraldehyde 3-phosphate + sedoheptulose 7-phosphate  (cytoplasm)
   Genes: G0V883_NAUCC

224. phosphopentomutase (reversible) (r_0907_REV), EC 5.4.2.2, 5.4.2.7
   ribose-5-phosphate -> alpha-D-ribose 1-phosphate(2-)  (cytoplasm)
   Genes: G0VGL0_NAUCC or G0V6A1_NAUCC or G0VC24_NAUCC

225. phosphopentomutase (r_0907), EC 5.4.2.2, 5.4.2.7
   alpha-D-ribose 1-phosphate(2-) -> ribose-5-phosphate  (cytoplasm)
   Genes: G0VGL0_NAUCC or G0V6A1_NAUCC or G0VC24_NAUCC

226. ribose-5-phosphate isomerase (reversible) (r_0982_REV), EC 5.3.1.6
   ribose-5-phosphate -> D-ribulose 5-phosphate  (cytoplasm)
   Genes: G0VA31_NAUCC

227. transketolase 1 (reversible) (No2) (r_1049_REVNo2)
   2.851e-06 prot_G0V883 + pmet_r_1049_REV -> D-xylulose 5-phosphate + ribose-5-phosphate  (cytoplasm)
   Genes: G0V883_NAUCC

228. phosphomannomutase (reversible) (No1) (r_0902_REVNo1)
   D-mannose 6-phosphate + 2.775e-05 prot_G0VFF5 -> D-mannose 1-phosphate  (cytoplasm)
   Genes: G0VFF5_NAUCC

229. phosphomannomutase (No1) (r_0902No1)
   D-mannose 1-phosphate + 6.3131e-05 prot_G0VFF5 -> D-mannose 6-phosphate  (cytoplasm)
   Genes: G0VFF5_NAUCC

230. UTP-glucose-1-phosphate uridylyltransferase (No1) (r_1084No1)
   D-glucose 1-phosphate + H+ + UTP + 6.9444e-06 prot_G0V8L6 -> diphosphate + UDP-D-glucose  (cytoplasm)
   Genes: NCAS0A12570 [G0V8L6_NAUCC]

231. UDPglucose 4-epimerase (r_1070), EC 5.1.3.2, 5.1.3.3
   UDP-D-glucose -> UDP-D-galactose  (cytoplasm)
   Genes: G0VFH1_NAUCC

232. UDPglucose 4-epimerase (reversible) (r_1070_REV), EC 5.1.3.2, 5.1.3.3
   UDP-D-galactose -> UDP-D-glucose  (cytoplasm)
   Genes: G0VFH1_NAUCC

233. UTP-glucose-1-phosphate uridylyltransferase (reversible) (No1) (r_1084_REVNo1)
   diphosphate + UDP-D-glucose + 4.3745e-05 prot_G0V8L6 -> D-glucose 1-phosphate + H+ + UTP  (cytoplasm)
   Genes: NCAS0A12570 [G0V8L6_NAUCC]

234. UDP-N-acetylglucosamine diphosphorylase (r_1069), EC 2.7.7.23
   H+ + N-acetyl-alpha-D-glucosamine 1-phosphate + UTP -> diphosphate + UDP-N-acetyl-alpha-D-glucosamine  (cytoplasm)
   Genes: G0V9R0_NAUCC

235. UDP-N-acetylglucosamine diphosphorylase (reversible) (r_1069_REV), EC 2.7.7.23
   diphosphate + UDP-N-acetyl-alpha-D-glucosamine -> H+ + N-acetyl-alpha-D-glucosamine 1-phosphate + UTP  (cytoplasm)
   Genes: G0V9R0_NAUCC

236. phosphoacetylglucosamine mutase (reversible) (No1) (r_0882_REVNo1)
   N-acetyl-alpha-D-glucosamine 1-phosphate + 9.4482e-05 prot_G0VG84 -> N-acetyl-D-glucosamine 6-phosphate  (cytoplasm)
   Genes: G0VG84_NAUCC

237. phosphoacetylglucosamine mutase (No1) (r_0882No1)
   N-acetyl-D-glucosamine 6-phosphate + 9.4482e-05 prot_G0VG84 -> N-acetyl-alpha-D-glucosamine 1-phosphate  (cytoplasm)
   Genes: G0VG84_NAUCC

238. phosphofructokinase (No2) (r_0886No2)
   pmet_r_0886 + 7.7809e-07 prot_G0VEM6 -> ADP + D-fructose 1,6-bisphosphate + H+  (cytoplasm)
   Genes: G0VEM6_NAUCC

239. transketolase 2 (No2) (r_1050No2)
   2.851e-06 prot_G0V883 + pmet_r_1050 -> D-fructose 6-phosphate + glyceraldehyde 3-phosphate  (cytoplasm)
   Genes: G0V883_NAUCC

240. glyceraldehyde-3-phosphate dehydrogenase (reversible) (No2) (r_0486_REVNo2)
   3.7742e-06 prot_G0VHC2 + pmet_r_0486_REV -> glyceraldehyde 3-phosphate + NAD + phosphate  (cytoplasm)
   Genes: G0VDX5_NAUCC

241. phosphoglycerate mutase (reversible) (No2) (r_0893_REVNo2)
   5.2411e-07 prot_G0VGV0 + pmet_r_0893_REV -> 3-phosphonato-D-glycerate(3-)  (cytoplasm)
   Genes: G0VGV0_NAUCC

242. malate dehydrogenase, cytoplasmic (reversible) (No1) (r_0714_REVNo1)
   H+ + NADH + oxaloacetate + 6.101e-08 prot_G0VD84 -> (S)-malate + NAD  (cytoplasm)
   Genes: G0VD84_NAUCC

243. aspartate transaminase (reversible) (No2) (r_0216_REVNo2)
   4.8393e-07 prot_G0V6N5 + pmet_r_0216_REV -> 2-oxoglutarate + L-aspartate  (cytoplasm)
   Genes: G0V6N5_NAUCC

244. isocitrate dehydrogenase (NADP) (No2) (r_0659No2)
   pmet_r_0659 + 4.7646e-06 prot_G0V7I2 -> 2-oxoglutarate + CO2 + NADPH  (cytoplasm)
   Genes: G0V7I2_NAUCC

245. isocitrate dehydrogenase (NADP) (No3) (r_0659No3)
   pmet_r_0659 + 4.7646e-06 prot_G0VHE3 -> 2-oxoglutarate + CO2 + NADPH  (cytoplasm)
   Genes: G0VHE3_NAUCC

246. aldehyde dehydrogenase (2-methylbutanol, NAD) (arm) (arm_r_0166)
   2-methylbutanal + H+ + NADH -> pmet_r_0166  (cytoplasm)
   Genes: G0V924_NAUCC or G0VK69_NAUCC or G0V788_NAUCC or G0VK69_NAUCC

247. aldehyde dehydrogenase (2-methylbutanol, NAD) (No1) (r_0166No1)
   pmet_r_0166 + 8.0515e-06 prot_G0V924 -> 2-methylbutanol + NAD  (cytoplasm)
   Genes: G0V924_NAUCC

248. aldehyde dehydrogenase (2-methylbutanol, NAD) (No2) (r_0166No2)
   pmet_r_0166 + 8.0515e-06 prot_G0VK69 -> 2-methylbutanol + NAD  (cytoplasm)
   Genes: G0VK69_NAUCC

249. aldehyde dehydrogenase (2-methylbutanol, NAD) (No3) (r_0166No3)
   pmet_r_0166 + 8.0515e-06 prot_G0V788 -> 2-methylbutanol + NAD  (cytoplasm)
   Genes: G0V788_NAUCC

250. L-aminoadipate-semialdehyde dehydrogenase (NADPH) (r_0678), EC 1.2.1.31, 1.2.1.95, 2.7.8.7
   ATP + H+ + L-2-aminoadipate + NADPH -> AMP + diphosphate + L-allysine + NADP(+)  (cytoplasm)
   Genes: G0VJU1_NAUCC and G0VEW7_NAUCC

251. 2-aminoadipate transaminase (No2) (r_0018No2)
   pmet_r_0018 + 8.25e-06 prot_G0VF72 -> 2-oxoglutarate + L-2-aminoadipate  (cytoplasm)
   Genes: G0VF72_NAUCC

252. 2-aminoadipate transaminase (No3) (r_0018No3)
   pmet_r_0018 + 8.25e-06 prot_G0V7N2 -> 2-oxoglutarate + L-2-aminoadipate  (cytoplasm)
   Genes: G0V7N2_NAUCC

253. aspartate transaminase (No2) (r_0216No2)
   pmet_r_0216 + 8.6266e-07 prot_G0V6N5 -> L-glutamate + oxaloacetate  (cytoplasm)
   Genes: G0V6N5_NAUCC

254. phosphoserine phosphatase (L-serine) (r_0917), EC 3.1.3.3
   3-phospho-serine + H2O -> L-serine + phosphate  (cytoplasm)
   Genes: G0V744_NAUCC

255. phosphoglycerate dehydrogenase (No2) (r_0891No2)
   pmet_r_0891 + 2.3304e-08 prot_G0V8X7 -> 3-phospho-hydroxypyruvate + H+ + NADH  (cytoplasm)
   Genes: G0V8X7_NAUCC

256. glyceraldehyde-3-phosphate dehydrogenase (No2) (r_0486No2)
   pmet_r_0486 + 9.5785e-06 prot_G0VHC2 -> 1,3-bisphospho-D-glycerate + H+ + NADH  (cytoplasm)
   Genes: G0VDX5_NAUCC

257. glycine hydroxymethyltransferase (reversible) (No2) (r_0502_REVNo2)
   1.7581e-05 prot_G0VD09 + pmet_r_0502_REV -> L-serine + THF  (cytoplasm)
   Genes: G0VD09_NAUCC

258. glucose 6-phosphate dehydrogenase (No2) (r_0466No2)
   pmet_r_0466 + 4.8648e-07 prot_G0V5B0 -> 6-O-phosphono-D-glucono-1,5-lactone + H+ + NADPH  (cytoplasm)
   Genes: G0V5B0_NAUCC

259. S-adenosyl-methionine delta-24-sterol-c-methyltransferase (r_0986), EC 2.1.1.41
   S-adenosyl-L-methionine + zymosterol -> fecosterol + H+ + S-adenosyl-L-homocysteine  (cytoplasm)
   Genes: G0VJ88_NAUCC

260. C-8 sterol isomerase (r_0243), EC 5.-.-.-
   fecosterol -> episterol  (cytoplasm)
   Genes: G0VEM3_NAUCC

261. C-5 sterol desaturase (r_0242), EC 1.14.19.20
   episterol + H+ + NADPH + oxygen -> ergosta-5,7,24(28)-trien-3beta-ol + 2 H2O + NADP(+)  (cytoplasm)
   Genes: Naumovozyma_castellii@Seq_55

262. C-22 sterol desaturase (NADP) (r_0233), EC 1.14.19.41
   ergosta-5,7,24(28)-trien-3beta-ol + H+ + NADPH + oxygen -> ergosta-5,7,22,24(28)-tetraen-3beta-ol + 2 H2O + NADP(+)  (cytoplasm)
   Genes: G0V8M9_NAUCC

263. acetyl-CoA synthetase (No2) (r_0112No2)
   pmet_r_0112 + 4.1708e-06 prot_G0VCT4 -> acetyl-CoA + AMP + diphosphate  (cytoplasm)
   Genes: NCAS0C03040 [G0VCT4_NAUCC]

264. acetyl-CoA synthetase (No3) (r_0112No3)
   pmet_r_0112 + 4.1708e-06 prot_G0VBT2 -> acetyl-CoA + AMP + diphosphate  (cytoplasm)
   Genes: NCAS0B03240 [G0VBT2_NAUCC]

265. mitochondrial alcohol dehydrogenase (r_0165), EC 1.1.1.1
   acetaldehyde + H+ + NADH -> ethanol + NAD  (mitochondrion)
   Genes: G0VK69_NAUCC or G0V788_NAUCC or G0VK69_NAUCC

266. aldehyde dehydrogenase (2-methylbutanol, NAD) (r_0167), EC 1.1.1.1
   2-methylbutanal + H+ + NADH -> 2-methylbutanol + NAD  (mitochondrion)
   Genes: G0VK69_NAUCC or G0V788_NAUCC or G0VK69_NAUCC

267. aldehyde dehydrogenase (2-phenylethanol, NAD) (r_0170), EC 1.1.1.1
   H+ + NADH + phenylacetaldehyde -> 2-phenylethanol + NAD  (mitochondrion)
   Genes: G0VK69_NAUCC or G0V788_NAUCC or G0VK69_NAUCC

268. aldehyde dehydrogenase (2-phenylethanol, NADP) (r_0171), EC 1.1.1.2
   H+ + NADPH + phenylacetaldehyde -> 2-phenylethanol + NADP(+)  (cytoplasm)
   Genes: NCAS0C03020 [G0VCT2_NAUCC] or NCAS0D01220 [G0VDR4_NAUCC]

269. aldehyde dehydrogenase (acetylaldehyde, NAD) (r_0174), EC 1.2.1.5
   acetaldehyde + H2O + NAD -> acetate + 2 H+ + NADH  (mitochondrion)
   Genes: G0VCK2_NAUCC or G0VJM5_NAUCC or G0VFZ0_NAUCC

270. acetyl-CoA synthetase (arm) (arm_r_0113)
   acetate + ATP + CoA -> pmet_r_0113  (mitochondrion)
   Genes: G0V773_NAUCC or NCAS0C03040 [G0VCT4_NAUCC] or NCAS0B03240 [G0VBT2_NAUCC]

271. acetyl-CoA synthetase (No1) (r_0113No1)
   4.1708e-06 prot_G0V773 [cytoplasm] + pmet_r_0113 [mitochondrion] -> acetyl-CoA [mitochondrion] + AMP [mitochondrion] + diphosphate [mitochondrion]
   Genes: G0V773_NAUCC

272. acetyl-CoA C-acetyltransferase (r_0104), EC 2.3.1.9
   2 acetyl-CoA -> acetoacetyl-CoA + CoA  (mitochondrion)
   Genes: G0VCN0_NAUCC

273. acetyl-CoA C-acetyltransferase (reversible) (r_0104_REV), EC 2.3.1.9
   acetoacetyl-CoA + CoA -> 2 acetyl-CoA  (mitochondrion)
   Genes: G0VCN0_NAUCC

274. citrate synthase (r_0300), EC 2.3.3.1
   acetyl-CoA + H2O + oxaloacetate -> citrate + CoA + H+  (mitochondrion)
   Genes: G0VDD3_NAUCC or G0VAN3_NAUCC

275. citrate to cis-aconitate(3-) (arm) (arm_r_0302)
   citrate -> pmet_r_0302  (mitochondrion)
   Genes: G0V6Q4_NAUCC or G0VG80_NAUCC

276. citrate to cis-aconitate(3-) (No1) (r_0302No1)
   1.382e-10 prot_G0V6Q4 [cytoplasm] + pmet_r_0302 [mitochondrion] -> cis-aconitate [mitochondrion] + H2O [mitochondrion]
   Genes: G0V6Q4_NAUCC

277. cis-aconitate(3-) to isocitrate (arm) (arm_r_0280)
   cis-aconitate + H2O -> pmet_r_0280  (mitochondrion)
   Genes: G0V6Q4_NAUCC or G0VG80_NAUCC

278. cis-aconitate(3-) to isocitrate (No1) (r_0280No1)
   pmet_r_0280 [mitochondrion] + 1.382e-10 prot_G0V6Q4 [cytoplasm] -> isocitrate [mitochondrion]
   Genes: G0V6Q4_NAUCC

279. isocitrate dehydrogenase (NAD+) (r_0658), EC 1.1.1.41
   isocitrate + NAD -> 2-oxoglutarate + CO2 + NADH  (mitochondrion)
   Genes: G0V9U6_NAUCC and G0VJ56_NAUCC

280. homocitrate synthase (r_1838), EC 2.3.3.14
   2-oxoglutarate + acetyl-CoA + H2O -> CoA + H+ + homocitrate  (mitochondrion)
   Genes: NCAS0E03640 [G0VG15_NAUCC] or NCAS0E03640 [G0VG15_NAUCC]

281. 2-methylcitrate dehydratase (No1) (r_0027No1)
   homocitrate [mitochondrion] + 0.00011111 prot_G0VBM4 [cytoplasm] -> but-1-ene-1,2,4-tricarboxylic acid [mitochondrion] + H2O [mitochondrion]
   Genes: G0VBM4_NAUCC

282. homoacontinate hydratase (arm) (arm_r_0542)
   but-1-ene-1,2,4-tricarboxylic acid + H2O -> pmet_r_0542  (mitochondrion)
   Genes: G0VBM4_NAUCC or G0V6Q4_NAUCC or G0VG80_NAUCC

283. homoacontinate hydratase (No1) (r_0542No1)
   0.00011111 prot_G0VBM4 [cytoplasm] + pmet_r_0542 [mitochondrion] -> homoisocitrate [mitochondrion]
   Genes: G0VBM4_NAUCC

284. homoisocitrate dehydrogenase (r_0545), EC 1.1.1.87
   homoisocitrate + NAD -> 2-oxoadipic acid + CO2 + H+ + NADH  (mitochondrion)
   Genes: G0V9U2_NAUCC

285. homoacontinate hydratase (reversible) (arm) (arm_r_0542_REV)
   homoisocitrate -> pmet_r_0542_REV  (mitochondrion)
   Genes: G0VBM4_NAUCC or G0V6Q4_NAUCC or G0VG80_NAUCC

286. homoacontinate hydratase (reversible) (No1) (r_0542_REVNo1)
   0.00011111 prot_G0VBM4 [cytoplasm] + pmet_r_0542_REV [mitochondrion] -> but-1-ene-1,2,4-tricarboxylic acid [mitochondrion] + H2O [mitochondrion]
   Genes: G0VBM4_NAUCC

287. 2-methylcitrate dehydratase (reversible) (No1) (r_0027_REVNo1)
   but-1-ene-1,2,4-tricarboxylic acid [mitochondrion] + H2O [mitochondrion] + 0.00011111 prot_G0VBM4 [cytoplasm] -> homocitrate [mitochondrion]
   Genes: G0VBM4_NAUCC

288. homoacontinate hydratase (reversible) (No2) (r_0542_REVNo2)
   1.382e-10 prot_G0V6Q4 [cytoplasm] + pmet_r_0542_REV [mitochondrion] -> but-1-ene-1,2,4-tricarboxylic acid [mitochondrion] + H2O [mitochondrion]
   Genes: G0V6Q4_NAUCC

289. homoacontinate hydratase (reversible) (No3) (r_0542_REVNo3)
   1.382e-10 prot_G0VG80 [cytoplasm] + pmet_r_0542_REV [mitochondrion] -> but-1-ene-1,2,4-tricarboxylic acid [mitochondrion] + H2O [mitochondrion]
   Genes: G0VG80_NAUCC

290. homoacontinate hydratase (No2) (r_0542No2)
   0.00037037 prot_G0V6Q4 [cytoplasm] + pmet_r_0542 [mitochondrion] -> homoisocitrate [mitochondrion]
   Genes: G0V6Q4_NAUCC

291. homoacontinate hydratase (No3) (r_0542No3)
   0.00037037 prot_G0VG80 [cytoplasm] + pmet_r_0542 [mitochondrion] -> homoisocitrate [mitochondrion]
   Genes: G0VG80_NAUCC

292. isoleucine transaminase (No1) (r_0664No1)
   2-oxoglutarate [mitochondrion] + L-isoleucine [mitochondrion] + 2.584e-07 prot_G0VL14 [cytoplasm] -> (S)-3-methyl-2-oxopentanoate [mitochondrion] + L-glutamate [mitochondrion]
   Genes: G0VL14_NAUCC

293. isoleucine transaminase (reversible) (No1) (r_0664_REVNo1)
   (S)-3-methyl-2-oxopentanoate [mitochondrion] + L-glutamate [mitochondrion] + 2.584e-07 prot_G0VL14 [cytoplasm] -> 2-oxoglutarate [mitochondrion] + L-isoleucine [mitochondrion]
   Genes: G0VL14_NAUCC

294. L-erythro-4-hydroxyglutamate:2-oxoglutarate aminotransferase (No1) (r_0682No1)
   2-oxoglutarate [mitochondrion] + erythro-4-hydroxy-L-glutamic acid [mitochondrion] + 8.6266e-07 prot_G0V6N5 [cytoplasm] -> 4-hydroxy-2-oxoglutarate [mitochondrion] + L-glutamate [mitochondrion]
   Genes: G0V6N5_NAUCC

295. acteylornithine transaminase (r_0118), EC 2.6.1.11
   2-acetamido-5-oxopentanoate + L-glutamate -> 2-oxoglutarate + N(2)-acetyl-L-ornithine  (mitochondrion)
   Genes: G0VD67_NAUCC

296. leucine transaminase (No1) (r_0700No1)
   2-oxoglutarate [mitochondrion] + L-leucine [mitochondrion] + 3.0933e-07 prot_G0VL14 [cytoplasm] -> 4-methyl-2-oxopentanoate [mitochondrion] + L-glutamate [mitochondrion]
   Genes: G0VL14_NAUCC

297. leucine transaminase (reversible) (No1) (r_0700_REVNo1)
   4-methyl-2-oxopentanoate [mitochondrion] + L-glutamate [mitochondrion] + 2.584e-07 prot_G0VL14 [cytoplasm] -> 2-oxoglutarate [mitochondrion] + L-leucine [mitochondrion]
   Genes: G0VL14_NAUCC

298. oxoglutarate dehydrogenase (lipoamide) (No1) (r_0832No1)
   2-oxoglutarate [mitochondrion] + H+ [mitochondrion] + lipoamide [mitochondrion] + 4.2801e-07 prot_G0VKJ3 [cytoplasm] + 4.2801e-07 prot_G0V9W9 [cytoplasm] + 4.2801e-07 prot_G0VBW9 [cytoplasm] -> CO2 [mitochondrion] + S(8)-succinyldihydrolipoamide [mitochondrion]
   Genes: G0VBW9_NAUCC and NCAS0J00500 [G0VKJ3_NAUCC] and G0V9W9_NAUCC

299. oxoglutarate dehydrogenase (dihydrolipoamide S-succinyltransferase) (No1) (r_0831No1)
   CoA [mitochondrion] + S(8)-succinyldihydrolipoamide [mitochondrion] + 3.0899e-07 prot_G0VKJ3 [cytoplasm] + 3.0899e-07 prot_G0V9W9 [cytoplasm] + 3.0899e-07 prot_G0VBW9 [cytoplasm] -> dihydrolipoamide [mitochondrion] + succinyl-CoA [mitochondrion]
   Genes: G0VBW9_NAUCC and NCAS0J00500 [G0VKJ3_NAUCC] and G0V9W9_NAUCC

300. glycine-cleavage complex (lipoamide) (arm) (arm_r_0505)
   dihydrolipoamide + NAD -> pmet_r_0505  (mitochondrion)
   Genes: (G0V763_NAUCC and G0V801_NAUCC and NCAS0J00500 [G0VKJ3_NAUCC] and G0VEH3_NAUCC) or (G0VBW9_NAUCC and NCAS0J00500 [G0VKJ3_NAUCC] and G0V9W9_NAUCC)

301. glycine-cleavage complex (lipoamide) (No1) (r_0505No1)
   3.0899e-07 prot_G0V763 [cytoplasm] + 3.0899e-07 prot_G0V801 [cytoplasm] + 3.0899e-07 prot_G0VEH3 [cytoplasm] + 3.0899e-07 prot_G0VKJ3 [cytoplasm] + pmet_r_0505 [mitochondrion] -> H+ [mitochondrion] + lipoamide [mitochondrion] + NADH [mitochondrion]
   Genes: G0V763_NAUCC and G0V801_NAUCC and NCAS0J00500 [G0VKJ3_NAUCC] and G0VEH3_NAUCC

302. glycine-cleavage complex (lipoamide) (No1) (r_0504No1)
   H+ [mitochondrion] + L-glycine [mitochondrion] + lipoamide [mitochondrion] + 4.2801e-07 prot_G0V763 [cytoplasm] + 4.2801e-07 prot_G0V801 [cytoplasm] + 4.2801e-07 prot_G0VEH3 [cytoplasm] + 4.2801e-07 prot_G0VKJ3 [cytoplasm] -> CO2 [mitochondrion] + S(8)-aminomethyldihydrolipoamide [mitochondrion]
   Genes: G0V763_NAUCC and G0V801_NAUCC and NCAS0J00500 [G0VKJ3_NAUCC] and G0VEH3_NAUCC

303. glycine-cleavage system (lipoamide) (No1) (r_0509No1)
   S(8)-aminomethyldihydrolipoamide [mitochondrion] + THF [mitochondrion] + 3.0899e-07 prot_G0V763 [cytoplasm] + 3.0899e-07 prot_G0V801 [cytoplasm] + 3.0899e-07 prot_G0VEH3 [cytoplasm] + 3.0899e-07 prot_G0VKJ3 [cytoplasm] -> 5,10-methylenetetrahydrofolate [mitochondrion] + ammonium [mitochondrion] + dihydrolipoamide [mitochondrion]
   Genes: G0V763_NAUCC and G0V801_NAUCC and NCAS0J00500 [G0VKJ3_NAUCC] and G0VEH3_NAUCC

304. glycine hydroxymethyltransferase (reversible) (arm) (arm_r_0503_REV)
   5,10-methylenetetrahydrofolate + H2O + L-glycine -> pmet_r_0503_REV  (mitochondrion)
   Genes: G0VA89_NAUCC or G0VD09_NAUCC

305. glycine hydroxymethyltransferase (reversible) (No1) (r_0503_REVNo1)
   1.7581e-05 prot_G0VA89 [cytoplasm] + pmet_r_0503_REV [mitochondrion] -> L-serine [mitochondrion] + THF [mitochondrion]
   Genes: G0VA89_NAUCC

306. glycine hydroxymethyltransferase (arm) (arm_r_0503)
   L-serine + THF -> pmet_r_0503  (mitochondrion)
   Genes: G0VA89_NAUCC or G0VD09_NAUCC

307. glycine hydroxymethyltransferase (No1) (r_0503No1)
   1.8519e-05 prot_G0VA89 [cytoplasm] + pmet_r_0503 [mitochondrion] -> 5,10-methylenetetrahydrofolate [mitochondrion] + H2O [mitochondrion] + L-glycine [mitochondrion]
   Genes: G0VA89_NAUCC

308. glycine cleavage system (No1) (r_0501No1)
   L-glycine [mitochondrion] + NAD [mitochondrion] + THF [mitochondrion] + 3.0899e-07 prot_G0V763 [cytoplasm] + 3.0899e-07 prot_G0V801 [cytoplasm] + 3.0899e-07 prot_G0VEH3 [cytoplasm] + 3.0899e-07 prot_G0VKJ3 [cytoplasm] -> 5,10-methylenetetrahydrofolate [mitochondrion] + ammonium [mitochondrion] + CO2 [mitochondrion] + NADH [mitochondrion]
   Genes: G0V763_NAUCC and G0V801_NAUCC and NCAS0J00500 [G0VKJ3_NAUCC] and G0VEH3_NAUCC

309. glycine-cleavage complex (lipoylprotein) (No1) (r_0506No1)
   H+ [mitochondrion] + L-glycine [mitochondrion] + lipoylprotein [mitochondrion] + 3.0899e-07 prot_G0V763 [cytoplasm] + 3.0899e-07 prot_G0V801 [cytoplasm] + 3.0899e-07 prot_G0VEH3 [cytoplasm] + 3.0899e-07 prot_G0VKJ3 [cytoplasm] -> CO2 [mitochondrion] + S(8)-aminomethyldihydrolipoylprotein [mitochondrion]
   Genes: G0V763_NAUCC and G0V801_NAUCC and NCAS0J00500 [G0VKJ3_NAUCC] and G0VEH3_NAUCC

310. glycine-cleavage complex (lipoylprotein) (No1) (r_0507No1)
   S(8)-aminomethyldihydrolipoylprotein [mitochondrion] + THF [mitochondrion] + 3.0899e-07 prot_G0V763 [cytoplasm] + 3.0899e-07 prot_G0V801 [cytoplasm] + 3.0899e-07 prot_G0VEH3 [cytoplasm] + 3.0899e-07 prot_G0VKJ3 [cytoplasm] -> 5,10-methylenetetrahydrofolate [mitochondrion] + ammonium [mitochondrion] + dihydrolipoylprotein [mitochondrion]
   Genes: G0V763_NAUCC and G0V801_NAUCC and NCAS0J00500 [G0VKJ3_NAUCC] and G0VEH3_NAUCC

311. glycine-cleavage complex (lipoylprotein) (No1) (r_0508No1)
   dihydrolipoylprotein [mitochondrion] + NAD [mitochondrion] + 3.0899e-07 prot_G0V763 [cytoplasm] + 3.0899e-07 prot_G0V801 [cytoplasm] + 3.0899e-07 prot_G0VEH3 [cytoplasm] + 3.0899e-07 prot_G0VKJ3 [cytoplasm] -> H+ [mitochondrion] + lipoylprotein [mitochondrion] + NADH [mitochondrion]
   Genes: G0V763_NAUCC and G0V801_NAUCC and NCAS0J00500 [G0VKJ3_NAUCC] and G0VEH3_NAUCC

312. glycine hydroxymethyltransferase (No2) (r_0503No2)
   1.8519e-05 prot_G0VD09 [cytoplasm] + pmet_r_0503 [mitochondrion] -> 5,10-methylenetetrahydrofolate [mitochondrion] + H2O [mitochondrion] + L-glycine [mitochondrion]
   Genes: G0VD09_NAUCC

313. glycine hydroxymethyltransferase (reversible) (No2) (r_0503_REVNo2)
   1.7581e-05 prot_G0VD09 [cytoplasm] + pmet_r_0503_REV [mitochondrion] -> L-serine [mitochondrion] + THF [mitochondrion]
   Genes: G0VD09_NAUCC

314. glycine-cleavage complex (lipoamide) (No2) (r_0505No2)
   3.0899e-07 prot_G0VKJ3 [cytoplasm] + pmet_r_0505 [mitochondrion] + 3.0899e-07 prot_G0V9W9 [cytoplasm] + 3.0899e-07 prot_G0VBW9 [cytoplasm] -> H+ [mitochondrion] + lipoamide [mitochondrion] + NADH [mitochondrion]
   Genes: G0VBW9_NAUCC and NCAS0J00500 [G0VKJ3_NAUCC] and G0V9W9_NAUCC

315. succinate-CoA ligase (ADP-forming) (No1) (r_1022No1)
   ADP [mitochondrion] + phosphate [mitochondrion] + succinyl-CoA [mitochondrion] + 1.382e-06 prot_G0VG31 [cytoplasm] + 1.382e-06 prot_G0VJ61 [cytoplasm] -> ATP [mitochondrion] + CoA [mitochondrion] + succinate [mitochondrion]
   Genes: G0VG31_NAUCC and G0VJ61_NAUCC

316. succinate dehydrogenase (ubiquinone-6) (No1) (r_1021No1)
   succinate [mitochondrion] + ubiquinone-6 [mitochondrion] + 1.6633e-06 prot_G0V686 [cytoplasm] + 1.6633e-06 prot_G0VBS2 [cytoplasm] + 1.6633e-06 prot_G0VDL6 [cytoplasm] + 1.6633e-06 prot_G0VGU5 [cytoplasm] -> fumarate [mitochondrion] + ubiquinol-6 [mitochondrion]
   Genes: G0VBS2_NAUCC and G0VGU5_NAUCC and G0V686_NAUCC and G0VDL6_NAUCC

317. fumarase (r_0451), EC 4.2.1.2
   fumarate + H2O -> (S)-malate  (mitochondrion)
   Genes: G0VE52_NAUCC

318. fumarase (reversible) (r_0451_REV), EC 4.2.1.2
   (S)-malate -> fumarate + H2O  (mitochondrion)
   Genes: G0VE52_NAUCC

319. succinate dehydrogenase (ubiquinone-6) (reversible) (No1) (r_1021_REVNo1)
   fumarate [mitochondrion] + ubiquinol-6 [mitochondrion] + 4.6296e-06 prot_G0V686 [cytoplasm] + 4.6296e-06 prot_G0VBS2 [cytoplasm] + 4.6296e-06 prot_G0VDL6 [cytoplasm] + 4.6296e-06 prot_G0VGU5 [cytoplasm] -> succinate [mitochondrion] + ubiquinone-6 [mitochondrion]
   Genes: G0VBS2_NAUCC and G0VGU5_NAUCC and G0V686_NAUCC and G0VDL6_NAUCC

320. malate dehydrogenase (No1) (r_0713No1)
   (S)-malate [mitochondrion] + NAD [mitochondrion] + 1.5432e-05 prot_G0VJG3 [cytoplasm] -> H+ [mitochondrion] + NADH [mitochondrion] + oxaloacetate [mitochondrion]
   Genes: G0VJG3_NAUCC

321. 2-methylcitrate synthase (r_0028), EC 2.3.3.1
   H2O + oxaloacetate + propionyl-CoA -> 2-methylcitrate + CoA + H+  (mitochondrion)
   Genes: G0VAN3_NAUCC

322. aspartate transaminase (No1) (r_0217No1)
   L-glutamate [mitochondrion] + oxaloacetate [mitochondrion] + 4.8393e-07 prot_G0V6N5 [cytoplasm] -> 2-oxoglutarate [mitochondrion] + L-aspartate [mitochondrion]
   Genes: G0V6N5_NAUCC

323. valine transaminase, mitochondiral (No1) (r_1088No1)
   2-oxoglutarate [mitochondrion] + L-valine [mitochondrion] + 2.2474e-07 prot_G0VL14 [cytoplasm] -> 3-methyl-2-oxobutanoate [mitochondrion] + L-glutamate [mitochondrion]
   Genes: G0VL14_NAUCC

324. valine transaminase, mitochondiral (reversible) (No1) (r_1088_REVNo1)
   3-methyl-2-oxobutanoate [mitochondrion] + L-glutamate [mitochondrion] + 2.584e-07 prot_G0VL14 [cytoplasm] -> 2-oxoglutarate [mitochondrion] + L-valine [mitochondrion]
   Genes: G0VL14_NAUCC

325. N-acteylglutamate synthase (arm) (arm_r_0761)
   acetyl-CoA + L-glutamate -> pmet_r_0761  (mitochondrion)
   Genes: G0V7P0_NAUCC or G0V7C5_NAUCC

326. N-acteylglutamate synthase (No1) (r_0761No1)
   pmet_r_0761 [mitochondrion] + 1.1273e-06 prot_G0V7P0 [cytoplasm] -> CoA [mitochondrion] + H+ [mitochondrion] + N-acetyl-L-glutamate [mitochondrion]
   Genes: G0V7P0_NAUCC